MapMan bin: RNA biosynthesis > transcriptional regulation > AP2/ERF  transcription factor superfamily > transcription factor (DREB)
Species: Citrus clementina
Database: MapMan bin assignment (PLAZA 5.0)
Identifier: 15.5.7.2
Parent bin: RNA biosynthesis > transcriptional regulation > AP2/ERF  transcription factor superfamily

Genes assigned to this bin (33):
- LOC18033409 (dehydration-responsive element-binding protein 1D)
- LOC18048655 (ethylene-responsive transcription factor ERF039)
- LOC18048125 (ethylene-responsive transcription factor ERF061)
- LOC18046196 (ethylene-responsive transcription factor ERF022)
- LOC18036671 (ethylene-responsive transcription factor RAP2-4)
- LOC18041159 (ethylene-responsive transcription factor RAP2-1)
- LOC18041505 (ethylene-responsive transcription factor RAP2-13)
- LOC18055376 (ethylene-responsive transcription factor ERF017)
- LOC18047418 (ethylene-responsive transcription factor ERF023)
- LOC18055953 (ethylene-responsive transcription factor TINY)
- LOC18052645 (ethylene-responsive transcription factor ERF053)
- LOC18046195 (ethylene-responsive transcription factor ERF021)
- LOC18049646 (dehydration-responsive element-binding protein 2G)
- LOC18055377 (ethylene-responsive transcription factor ERF016)
- LOC18040416 (dehydration-responsive element-binding protein 2D)
- LOC18036104 (ethylene-responsive transcription factor ERF036)
- LOC18031430 (dehydration-responsive element-binding protein 2F)
- LOC18036471 (ethylene-responsive transcription factor ERF011)
- LOC18043521 (dehydration-responsive element-binding protein 2A)
- LOC18046187 (ethylene-responsive transcription factor ERF020)
- LOC18055444 (ethylene-responsive transcription factor ERF017)
- LOC18045787 (ethylene-responsive transcription factor ERF038)
- LOC18031537 (ethylene-responsive transcription factor ERF039)
- LOC18055009 (dehydration-responsive element-binding protein 3)
- LOC18044179 (ethylene-responsive transcription factor ABI4)
- LOC18033417 (ethylene-responsive transcription factor ERF027)
- LOC18039504 (dehydration-responsive element-binding protein 1D)
- Ciclev10022680m.g
- Ciclev10023840m.g
- LOC18049462 (dehydration-responsive element-binding protein 1B)
- LOC18033261 (ethylene-responsive transcription factor ERF062)
- LOC18047542 (ethylene-responsive transcription factor ERF023)
- LOC18038451 (ethylene-responsive transcription factor ERF024)
